# Protein modification > phosphorylation > protein serine/threonine phosphatase superfamily > PPM/PP2C Mn/Mg-dependent phosphatase families > clade D phosphatase

Organism: Lactuca sativa
Source: MapMan bin assignment (PLAZA 5.0)

Genes assigned to this bin (12):
- Lsat_1_v5_gn_1_54681
- Lsat_1_v5_gn_9_66780
- Lsat_1_v5_gn_3_71621
- Lsat_1_v5_gn_2_83661
- Lsat_1_v5_gn_4_144421
- Lsat_1_v5_gn_5_163520
- Lsat_1_v5_gn_8_75400
- Lsat_1_v5_gn_6_29440
- Lsat_1_v5_gn_1_41580
- Lsat_1_v5_gn_5_115160
- Lsat_1_v5_gn_9_112241
- Lsat_1_v5_gn_4_71901

Identifier: 18.4.25.2.4
Parent bin: Protein modification > phosphorylation > protein serine/threonine phosphatase superfamily > PPM/PP2C Mn/Mg-dependent phosphatase families
